Na+-translocating NADH dehydrogenase in Algicella marina 9Alg 56

Genome GCF_009931615.1 (Alphaproteobacteria); 7 of 7 orthologous groups present.

- NqrA, Na+-transporting NADH:ubiquinone oxidoreductase, subunit NqrA (COG1726; EC 7.2.1.1): GO499_RS07490 (WP_161861615.1, 447 aa)
  a ubiquinone + n Na(+)(in) + NADH + H(+) = a ubiquinol + n Na(+)(out) + NAD(+)
- NqrB, Na+-transporting NADH:ubiquinone oxidoreductase, subunit NqrB (COG1805; EC 7.2.1.1): GO499_RS07495 (WP_161861616.1, 399 aa)
  a ubiquinone + n Na(+)(in) + NADH + H(+) = a ubiquinol + n Na(+)(out) + NAD(+)
- NqrC, Na+-transporting NADH:ubiquinone oxidoreductase, subunit NqrC (COG2869; EC 7.2.1.1): GO499_RS07500 (WP_161861617.1, 302 aa)
  a ubiquinone + n Na(+)(in) + NADH + H(+) = a ubiquinol + n Na(+)(out) + NAD(+)
- NqrD, Na+-transporting NADH:ubiquinone oxidoreductase, subunit NqrD (COG1347; EC 7.2.1.1): GO499_RS07505 (WP_161861618.1, 217 aa)
  a ubiquinone + n Na(+)(in) + NADH + H(+) = a ubiquinol + n Na(+)(out) + NAD(+)
- NqrE, Na+-transporting NADH:ubiquinone oxidoreductase, subunit NqrE (COG2209; EC 7.2.1.1): GO499_RS07510 (WP_161861619.1, 202 aa)
  a ubiquinone + n Na(+)(in) + NADH + H(+) = a ubiquinol + n Na(+)(out) + NAD(+)
- NqrF, Na+-transporting NADH:ubiquinone oxidoreductase, subunit NqrF (COG2871; EC 7.2.1.1): GO499_RS07515 (WP_161861620.1, 407 aa)
  a ubiquinone + n Na(+)(in) + NADH + H(+) = a ubiquinol + n Na(+)(out) + NAD(+)
- NqrM, Na+-NQR maturation protein NqrM (COG2991): GO499_RS07480 (WP_161861613.1, 78 aa)
